A KEGG organism pathway
Organism: Strix uralensis (Ural owl) (Eukaryotes > Animals > Birds > Strigiformes)
The steps and any description are KEGG's general ones. This genome's genes are matched to them by orthology.
Only part of this genome's gene assignments is listed here.

Genes:
- SKP1 (141949688): S-phase kinase-associated protein 1 [K03094]
- MAX (141950458): Max protein [K04453]
- EP300 (141944465): E1A/CREB-binding protein [K04498; EC 2.3.1.48]
- CREBBP (141950986): E1A/CREB-binding protein [K04498; EC 2.3.1.48]
- TFDP1 (141939446): transcription factor Dp-1 [K04683]
- HDAC2 (141940800): histone deacetylase 1/2 [K06067; EC 3.5.1.98]
- HDAC1 (141954595): histone deacetylase 1/2 [K06067; EC 3.5.1.98]
- UBE2D3 (141942822): ubiquitin-conjugating enzyme E2 D [K06689; EC 2.3.2.23]
- UBE2D1 (141945718): ubiquitin-conjugating enzyme E2 D [K06689; EC 2.3.2.23]
- UBE2D2 (141949867): ubiquitin-conjugating enzyme E2 D [K06689; EC 2.3.2.23]
- YY1 (141943453): transcription factor YY [K09201]
- FOXK1 (141950581): forkhead box protein K [K09404]
- FOXK2 (141951996): forkhead box protein K [K09404]
- OGT (141949193): protein O-GlcNAc transferase [K09667; EC 2.4.1.255]
- KDM2A (141950500): F-box and leucine-rich repeat protein 10/11 [K10276; EC 1.14.11.27]
- KDM2B (141951450): F-box and leucine-rich repeat protein 10/11 [K10276; EC 1.14.11.27]
- RNF2 (141946767): E3 ubiquitin-protein ligase RNF1/2 [K10695; EC 2.3.2.27]
- RBBP4 (141954600): histone-binding protein RBBP4 [K10752]
- EZH2 (141953858): [histone H3]-lysine27 N-trimethyltransferase EZH2 [K11430; EC 2.1.1.356]
- CBX7 (141944491): chromobox protein 7 [K11454]
- CBX8 (141952033): chromobox protein 8 [K11455]
- PHC2 (141953860): polyhomeotic-like protein 2 [K11457]
- EED (141939837): polycomb protein EED [K11462]
- SUZ12 (141952315): polycomb protein SUZ12 [K11463]
- SCML2 (141940156): sex comb on midleg-like protein 2 [K11465]
- YAF2 (141944197): YY1-associated factor 2 [K11468]
- RYBP (141947733): RING1 and YY1-binding protein [K11469]
- PCGF6 (141946058): polycomb group RING finger protein 6 [K11470]
- ASXL2 (141940397): additional sex combs-like protein [K11471]
- ASXL3 (141948209): additional sex combs-like protein [K11471]
- ASXL1 (141951839): additional sex combs-like protein [K11471]
- JARID2 (141944531): protein Jumonji [K11478]
- MTF2 (141946545): metal regulatory transcription factor 2 [K11485]
- PCGF5 (141945957): polycomb group RING finger protein 5 [K11489]
- CBX3 (141940830): chromobox protein 3 [K11586]
- RBBP7 (141939289): histone-binding protein RBBP7 [K11659]
- DCAF7 (141953367): DDB1- and CUL4-associated factor 7 [K11805]
- USP7 (141950977): ubiquitin carboxyl-terminal hydrolase 7 [K11838; EC 3.4.19.12]
- USP16 (141939094): ubiquitin carboxyl-terminal hydrolase 16/45 [K11844; EC 3.4.19.12]
- TEX10 (141946557): pre-rRNA-processing protein IPI1 [K14827]
- WDR5 (141953028): COMPASS component SWD3 [K14963]
- EZH1 (141953232): [histone H3]-lysine27 N-trimethyltransferase EZH1 [K17451; EC 2.1.1.356]
- AUTS2 (141952802): autism susceptibility gene 2 protein [K23214]
- MBD5 (141945504): methyl-CpG-binding domain protein 5 [K23219]
- FBRSL1 (141951069): fibrosin-1-like protein [K26254]
- LCOR (141946023): ligand-dependent corepressor [K26260]

The pathway described above: Polycomb repressive complex - Strix uralensis (Ural owl)
KEGG pathway sura03083
Class: Genetic Information Processing > Chromosome
